Carbon fixation in photosynthetic organisms - Paracoccus sanguinis
KEGG pathway psan00710
Organism: Paracoccus sanguinis (Prokaryotes > Bacteria > Alphaproteobacteria > Paracoccus)
The steps and any description are KEGG's general ones. This genome's genes are matched to them by orthology.
Class: Metabolism > Energy metabolism

[CAM (Crassulacean acid metabolism), light (module M00169, complete in this genome)]
Step 1: (S)-Malate <=> Pyruvate + CO2. (S)-Malate + NADP+ <=> Pyruvate + CO2 + NADPH + H+ (R00216, EC 1.1.1.40). Catalysed by malate dehydrogenase (oxaloacetate-decarboxylating)(NADP+): HGN31_08635, HGN31_14065.
Step 2: Pyruvate => Phosphoenolpyruvate. ATP + Pyruvate + Orthophosphate <=> AMP + Phosphoenolpyruvate + Diphosphate (R00206, EC 2.7.9.1). Catalysed by pyruvate, orthophosphate dikinase: HGN31_04230.

[Reductive pentose phosphate cycle (Calvin cycle) (module M00165, partly present)]
Step 1: CO2 + D-Ribulose 1,5-bisphosphate => 3-Phospho-D-glycerate. Reaction R00024. No gene is listed for this step.
Step 2: 3-Phospho-D-glycerate => 3-Phospho-D-glyceroyl phosphate. ATP + 3-Phospho-D-glycerate <=> ADP + 3-Phospho-D-glyceroyl phosphate (R01512, EC 2.7.2.3). Catalysed by phosphoglycerate kinase: HGN31_14405.
Step 3: 3-Phospho-D-glyceroyl phosphate => D-Glyceraldehyde 3-phosphate. D-Glyceraldehyde 3-phosphate + Orthophosphate + NAD+ <=> 3-Phospho-D-glyceroyl phosphate + NADH + H+ (R01061, EC 1.2.1.12). Catalysed by glyceraldehyde 3-phosphate dehydrogenase (phosphorylating): gap (HGN31_11755).
Step 4: D-Glyceraldehyde 3-phosphate <=> Glycerone phosphate (R01015, EC 5.3.1.1). Catalysed by triosephosphate isomerase (TIM): HGN31_00250.
Step 5: D-Glyceraldehyde 3-phosphate + Glycerone phosphate => D-Fructose 1,6-bisphosphate. D-Fructose 1,6-bisphosphate <=> Glycerone phosphate + D-Glyceraldehyde 3-phosphate (R01068, EC 4.1.2.13). Catalysed by fructose-bisphosphate aldolase, class I: HGN31_14395.
Step 6: D-Fructose 1,6-bisphosphate => D-Fructose 6-phosphate. D-Fructose 1,6-bisphosphate + H2O <=> D-Fructose 6-phosphate + Orthophosphate (R00762, EC 3.1.3.11). Catalysed by fructose-1,6-bisphosphatase II / sedoheptulose-1,7-bisphosphatase: glpX (HGN31_14430).
Step 7: D-Fructose 6-phosphate + D-Glyceraldehyde 3-phosphate <=> D-Erythrose 4-phosphate + D-Xylulose 5-phosphate (R01067, EC 2.2.1.1). Catalysed by transketolase: tkt (HGN31_14735).
Step 8: D-Erythrose 4-phosphate + Glycerone phosphate => Sedoheptulose 1,7-bisphosphate. Sedoheptulose 1,7-bisphosphate <=> Glycerone phosphate + D-Erythrose 4-phosphate (R01829, EC 4.1.2.13). Catalysed by fructose-bisphosphate aldolase, class I: HGN31_14395.
Step 9: From the product of step 7: D-Erythrose 4-phosphate + D-Fructose 6-phosphate => Sedoheptulose 7-phosphate + D-Glyceraldehyde 3-phosphate. Sedoheptulose 7-phosphate + D-Glyceraldehyde 3-phosphate <=> D-Erythrose 4-phosphate + D-Fructose 6-phosphate (R08575, EC 2.2.1.2). Catalysed by transaldolase: fsa (HGN31_05505).
Step 10: From the product of step 8: Sedoheptulose 1,7-bisphosphate => Sedoheptulose 7-phosphate. Sedoheptulose 1,7-bisphosphate + H2O <=> Sedoheptulose 7-phosphate + Orthophosphate (R01845, EC 3.1.3.11, 3.1.3.37). Catalysed by fructose-1,6-bisphosphatase II / sedoheptulose-1,7-bisphosphatase: glpX.
Step 11: Sedoheptulose 7-phosphate + D-Glyceraldehyde 3-phosphate <=> D-Ribose 5-phosphate + D-Xylulose 5-phosphate (R01641, EC 2.2.1.1). Catalysed by transketolase: tkt.
Step 12: D-Ribose 5-phosphate <=> D-Ribulose 5-phosphate (R01056, EC 5.3.1.6). Catalysed by ribose 5-phosphate isomerase A: rpiA (HGN31_01075).
Step 13: From the product of step 11: D-Xylulose 5-phosphate => D-Ribulose 5-phosphate. D-Ribulose 5-phosphate <=> D-Xylulose 5-phosphate (R01529, EC 5.1.3.1). Catalysed by ribulose-phosphate 3-epimerase: HGN31_10615.
Step 14: D-Ribulose 5-phosphate => D-Ribulose 1,5-bisphosphate. Reaction R01523. No gene is listed for this step.

[Further reactions]
  Oxaloacetate => (S)-Malate. (S)-Malate + NAD+ <=> Oxaloacetate + NADH + H+ (R00342, EC 1.1.1.37). Catalysed by malate dehydrogenase: mdh (HGN31_04110).
  Oxaloacetate => Phosphoenolpyruvate. ATP + Oxaloacetate <=> ADP + Phosphoenolpyruvate + CO2 (R00341, EC 4.1.1.49). Catalysed by phosphoenolpyruvate carboxykinase (ATP): HGN31_03875.

[Modules complete in this genome]
  CAM (Crassulacean acid metabolism), light (M00169)
